Pathway: Carbapenem biosynthesis - Cellulomonas shaoxiangyii
KEGG pathway celz00332
Organism: Cellulomonas shaoxiangyii (Prokaryotes > Bacteria > Actinomycetota > Cellulomonas)
Projected from a reference pathway through KEGG orthologs, so not all of it need apply to this organism.
Class: Metabolism > Biosynthesis of other secondary metabolites

Carbapenems are broad-spectrum beta-lactam antibiotics, which are often considered as the antibiotics of last resort. A naturally occurring carbapenem, thienamycin, was first discovered in Streptomyces cattleya. This diagram shows how a simple carbapenem, carbapenem-3-carboxylate, is synthesized from malonyl-CoA and pyrroline-5-carboxylate. For structurally complex carbapenems, such as thienamycin, olivanic acid, epi-thienamycin and carbapenems of the OA-6129 group, uncertainty remains about the mechanism and timing for the inversion of the C-5 carbapenam bridgehead, the desaturation of the C-2/C-3 bond and the attachment of the C-2 and C-6 side chains.

Reactions:
L-Glutamate => L-Glutamyl 5-phosphate. ATP + L-Glutamate <=> ADP + L-Glutamyl 5-phosphate (R00239, EC 2.7.2.11). Catalysed by glutamate 5-kinase: E5225_06215.
L-Glutamyl 5-phosphate => L-Glutamate 5-semialdehyde. L-Glutamate 5-semialdehyde + Orthophosphate + NADP+ <=> L-Glutamyl 5-phosphate + NADPH + H+ (R03313, EC 1.2.1.41). Catalysed by glutamate-5-semialdehyde dehydrogenase: E5225_06220.
